One subsystem of EMBL GEMs Mycoplasma crocodyli MP145, a genome-scale metabolic model of Mycoplasma crocodyli MP145: 21 reactions and 6 genes.
The model file names no subsystems; reactions are grouped by the subsystem or pathway that their identifiers have in BiGG, VMH, KEGG or MetaCyc, so a group may be only a fragment of its pathway.

reaction | equation | compartment | EC | gene rule | PMID
Dihydrofolate reductase | 7,8-Dihydrofolate + H+ + NADPH <-> NADP+ + 5,6,7,8-Tetrahydrofolate | cytosol | 1.5.1.3 | WP_013054223.1 | -
Fe(III) reduction | FADH2 + 2 Fe3+ -> FAD + 2 Fe2+ + 2 H+ | cytosol | - | - | -
Isopentenyl-diphosphate D-isomerase | Isopentenyl diphosphate <-> Dimethylallyl diphosphate | cytosol | 5.3.3.2 | - | -
Dimethylallyltranstransferase | Dimethylallyl diphosphate + Isopentenyl diphosphate -> Geranyl diphosphate + Diphosphate | cytosol | 2.5.1.1 | - | -
Geranyltranstransferase | Geranyl diphosphate + Isopentenyl diphosphate -> Farnesyl diphosphate + Diphosphate | cytosol | 2.5.1.10 | - | -
Octaprenyl pyrophosphate synthase | Farnesyl diphosphate + 5 Isopentenyl diphosphate -> All-trans-Octaprenyl diphosphate + 5 Diphosphate | cytosol | 2.5.1.90 | - | -
1,4-dihydroxy-2-naphthoate octaprenyltransferase | 1,4-Dihydroxy-2-naphthoate + All-trans-Octaprenyl diphosphate -> 2-Demethylmenaquinone 8 + CO2 + H+ + Diphosphate | cytosol | - | - | -
NAD diphosphatase | H2O + NAD+ -> AMP + 2 H+ + NMN | cytosol | 3.6.1.9 | WP_013054694.1 | -
Nicotinamide-nucleotide adenylyltransferase | ATP + H+ + NMN -> NAD+ + Diphosphate | cytosol | 2.7.7.18 | WP_013054411.1 | -
NAD synthase (nh3) | ATP + Deamino-NAD+ + Ammonium -> AMP + H+ + NAD+ + Diphosphate | cytosol | 6.3.1.5 | WP_013054391.1 | -
Naphthoate synthase | O-Succinylbenzoyl-CoA -> CoA + 1,4-Dihydroxy-2-naphthoate | cytosol | 4.1.3.36 | - | -
Riboflavin kinase | ATP + Riboflavin -> ADP + FMN + H+ | cytosol | 2.7.1.26 | - | -
FMN adenylyltransferase | ATP + FMN + H+ -> FAD + Diphosphate | cytosol | 2.7.7.2 | - | -
Ribosylnicotinamide kinase | ATP + N Ribosylnicotinamide C11H15N2O5 -> ADP + H+ + NMN | cytosol | 2.7.1.22 | - | -
Thiamine kinase | ATP + Thiamin -> ADP + H+ + Thiamin monophosphate | cytosol | 2.7.1.89 | - | -
Thiamine-phosphate kinase | ATP + Thiamin monophosphate -> ADP + Thiamine diphosphate | cytosol | 2.7.4.16 | - | -
D-alanine transaminase | D-Alanine + Pyridoxal 5'-phosphate -> Pyridoxamine 5'-phosphate + Pyruvate | cytosol | - | WP_013054504.1 | -
Pyridoxamine 5'-phosphate oxidase | H2O + O2 + Pyridoxamine 5'-phosphate -> Hydrogen peroxide + Ammonium + Pyridoxal 5'-phosphate | cytosol | 1.4.3.5 | - | -
Alanine transaminase | L-Alanine + Pyridoxal 5'-phosphate -> Pyridoxamine 5'-phosphate + Pyruvate | cytosol | - | WP_013054504.1 | -
Pyridoxine 5-phosphate phosphatase | H2O + Pyridoxine 5'-phosphate -> Phosphate + Pyridoxine | cytosol | 3.1.3.74 | WP_013054503.1 | -
Pyridoxine kinase | ATP + Pyridoxine -> ADP + H+ + Pyridoxine 5'-phosphate | cytosol | 2.7.1.35 | - | -

Genes: WP_013054504.1, WP_013054223.1, WP_013054694.1, WP_013054391.1, WP_013054411.1, WP_013054503.1

Subsystem: Cofactor and Prosthetic Group Biosynthesis